Organism: Paenibacillus bovis. Proteins placed by automatic annotation (unreviewed entries).

Sub-pathway: L-glutamate 5-semialdehyde from L-glutamate
Step 1 of 2: glutamate 5-kinase (EC 2.7.2.11). Genes: proB (AR543_16245, A0A172ZJT8)
  L-glutamate + ATP = L-glutamyl 5-phosphate + ADP [RHEA:14877]
Step 2 of 2: glutamate-5-semialdehyde dehydrogenase (EC 1.2.1.41). Genes: proA (AR543_16250, A0A172ZID4)
  L-glutamate 5-semialdehyde + phosphate + NADP(+) = L-glutamyl 5-phosphate + NADPH + H(+) [RHEA:19541]

Sub-pathway: L-proline from L-glutamate 5-semialdehyde
Step 1 of 1: pyrroline-5-carboxylate reductase (EC 1.5.1.2). Genes: proC (AR543_16255, A0A172ZJ30)
  L-proline + NADP(+) = (S)-1-pyrroline-5-carboxylate + NADPH + 2 H(+) [RHEA:14109]
  L-proline + NAD(+) = (S)-1-pyrroline-5-carboxylate + NADH + 2 H(+) [RHEA:14105]

Pathway: L-proline biosynthesis (amino-acid biosynthesis) in Paenibacillus bovis.
